Organism: Oryza sativa ssp. indica
Source: MapMan bin assignment (PLAZA 5.0)

Genes assigned to this bin (5):
OsR498G0815527100.01 OsR498G0613092000.01 OsR498G0204592600.01 OsR498G0816205800.01 OsR498G0203081900.01

MapMan bin: Coenzyme metabolism > prenylquinone biosynthesis > 4-hydroxybenzoate biosynthesis > p-coumarate:CoA ligase (4CL)
Identifier: 7.8.1.1
Parent bin: Coenzyme metabolism > prenylquinone biosynthesis > 4-hydroxybenzoate biosynthesis
